(R)-mevalonate biosynthesis in Glaucidium brasilianum

Class: Metabolic intermediate biosynthesis. Proteins placed by automatic annotation (unreviewed entries).

Sub-pathway: (R)-mevalonate from acetyl-CoA
Step 2 of 3: hydroxymethylglutaryl-CoA synthase (EC 2.3.3.10). Genes: Hmgcs2 (GLABRA_R02133, A0A7L0RSC3), Hmgcs1 (GLABRA_R01276, A0A7L0S8X8)
  acetoacetyl-CoA + acetyl-CoA + H2O = (3S)-3-hydroxy-3-methylglutaryl-CoA + CoA + H(+) [RHEA:10188]
Step 3 of 3: hydroxymethylglutaryl-CoA reductase (NADPH) (EC 1.1.1.34). Genes: Hmgcr (GLABRA_R14703, A0A7L0SE16)
  (R)-mevalonate + 2 NADP(+) + CoA = (3S)-3-hydroxy-3-methylglutaryl-CoA + 2 NADPH + 2 H(+) [RHEA:15989]
